Organism: Alcanivorax hongdengensis A-11-3. Proteins placed by automatic annotation (unreviewed entries).

Sub-pathway: heme O from protoheme
Step 1 of 1: heme o synthase (EC 2.5.1.141). Genes: cyoE (A11A3_02602, L0WFU2)
  heme b + (2E,6E)-farnesyl diphosphate + H2O = Fe(II)-heme o + diphosphate [RHEA:28070]

Pathway: heme O biosynthesis (porphyrin-containing compound metabolism) in Alcanivorax hongdengensis A-11-3.
